# Cell cycle organisation > cytokinesis > cell-plate formation > phragmoplastin (DRP1)

Organism: Carica papaya
Source: MapMan bin assignment (PLAZA 5.0)

Genes assigned to this bin (5):
- Cpa.g.sc1.2
- Cpa.g.sc52.64
- Cpa.g.sc74.90
- Cpa.g.sc79.22
- Cpa.g.sc96.18

Identifier: 13.4.2.6
Parent bin: Cell cycle organisation > cytokinesis > cell-plate formation
